FAD biosynthesis in Clostridium grantii DSM 8605

Class: Cofactor biosynthesis. Proteins placed by automatic annotation (unreviewed entries).

Sub-pathway: FAD from FMN
Step 1 of 1: FAD synthase (EC 2.7.7.2); riboflavin kinase (EC 2.7.1.26). Genes: SAMN02745207_00344 (A0A1M5QWP2)
  FMN + ATP + H(+) = FAD + diphosphate [RHEA:17237]
  riboflavin + ATP = FMN + ADP + H(+) [RHEA:14357]
